Pathway: Transcriptional misregulation in cancer - Mustela lutreola (European mink)
KEGG pathway mlk05202
Organism: Mustela lutreola (European mink) (Eukaryotes > Animals > Mammals > Carnivora)
Projected from a reference pathway through KEGG orthologs, so not all of it need apply to this organism.
Class: Human Diseases > Cancer: overview

In tumor cells, genes encoding transcription factors (TFs) are often amplified, deleted, rearranged via chromosomal translocation and inversion, or subjected to point mutations that result in a gain- or loss-of- function. In hematopoietic cancers and solid tumors, the translocations and inversions increase or deregulate transcription of the oncogene. Recurrent chromosome translocations generate novel fusion oncoproteins, which are common in myeloid cancers and soft-tissue sarcomas. The fusion proteins have aberrant transcriptional function compared to their wild-type counterparts. These fusion transcription factors alter expression of target genes, and thereby result in a variety of altered cellular properties that contribute to the tumourigenic process.

Interactions and regulation (reference wiring, genes placed by orthology):
- Key: -> activation, -| inhibition, => induced expression, =| repressed expression, --- binding, -+- dissociation, ..> indirect effect, -/- lost interaction, ... state change.
- SP1 --- ZBTB17
- CEBPA => PER2
- LYL1 --- TCF3
- SPI1 => CD14; ITGAM; FCGR1A
- RXRA/RXRB/RXRG --- PPARG
- SIN3A --- NCOR1
- NFKBIZ --- NFKB1/RELA

Genes:
- HPGD (131833770): 15-hydroxyprostaglandin dehydrogenase [NAD(+)] [K00069; EC 1.1.1.141]
- FUT8 (131836692): alpha-(1,6)-fucosyltransferase isoform X1 [K00717; EC 2.4.1.68]
- 131825709: neutrophil elastase-like [K01327; EC 3.4.21.37]
- PLAT (131820479): tissue-type plasminogen activator [K01343; EC 3.4.21.68]
- PLAU (131828812): urokinase-type plasminogen activator [K01348; EC 3.4.21.73]
- 131836421: granzyme B [K01353; EC 3.4.21.79]
- 131834652: matrix metalloproteinase-3 (stromelysin 1, progelatinase) [K01394; EC 3.4.24.17]
- MMP9 (131807533): matrix metalloproteinase-9 isoform X1 [K01403; EC 3.4.24.35]
- WNT16 (131829677): protein Wnt-16 [K01558]
- BAX (131817775): apoptosis regulator BAX [K02159]
- BCL2A1 (131835497): bcl-2-related protein A1 [K02162]
- CDK9 (131813130): cyclin-dependent kinase 9 [K02211; EC 2.7.11.22, 2.7.11.23]
- NFKB1 (131829855): nuclear factor NF-kappa-B p105 subunit isoform X1 [K02580]
- NGFR (131816506): tumor necrosis factor receptor superfamily member 16 [K02583]
- PER2 (131827274): period circadian protein 2 [K02633]
- CD40 (131807685): tumor necrosis factor receptor superfamily member 5 [K03160]
- TRAF1 (131812230): TNF receptor-associated factor 1 [K03172]
- NTRK1 (131814908): high affinity nerve growth factor receptor [K03176; EC 2.7.10.1]
- ETV7 (131834183): transcription factor ETV7 isoform X1 [K03211]
- ETV6 (131839034): transcription factor ETV6 isoform X1 [K03211]
- POLK (131832361): DNA polymerase kappa [K03511; EC 2.7.7.7]
- PDGFA (131819467): platelet-derived growth factor subunit A isoform X1 [K04359]
- ELK4 (131815252): ETS domain-containing protein Elk-4 [K04376]
- MYC (131826401): myc proto-oncogene protein [K04377]
- IL1R2 (131807723): interleukin 1 receptor type II [K04387]
- TGFBR2 (131824456): TGF-beta receptor type-2 isoform X1 [K04388; EC 2.7.11.30]
- CD14 (131832147): monocyte differentiation antigen CD14 [K04391]
- GADD45A (131809793): growth arrest and DNA damage-inducible protein GADD45 alpha [K04402]
- GADD45G (131812894): growth arrest and DNA damage-inducible protein GADD45 gamma isoform X1 [K04402]
- GADD45B (131823251): growth arrest and DNA damage-inducible protein GADD45 beta [K04402]
- TP53 (131815809): cellular tumor antigen p53 isoform X1 [K04451]
- DDIT3 (131838557): DNA damage-inducible transcript 3 protein [K04452]
- MAX (131836691): protein max isoform X1 [K04453]
- MEF2C (131832443): myocyte-specific enhancer factor 2C isoform X1 [K04454]
- BCL2L1 (131807889): bcl-2-like protein 1 isoform X1 [K04570]
- NCOR1 (131816856): nuclear receptor corepressor 1 isoform X1 [K04650]
- SMAD1 (131832822): mothers against decapentaplegic homolog 1 [K04676]
- SP1 (131838694): transcription factor Sp1 [K04684]
- ATM (131835390): serine-protein kinase ATM [K04728; EC 2.7.11.1]
- RELA (131815578): transcription factor p65 [K04735]
- 131831140: interleukin-3-like [K04736]
- IL2RB (131839436): interleukin-2 receptor subunit beta isoform X1 [K05069]
- IGF1R (131835676): insulin-like growth factor 1 receptor [K05087; EC 2.7.10.1]
- CSF1R (131831759): macrophage colony-stimulating factor 1 receptor [K05090; EC 2.7.10.1]
- FLT3 (131813814): receptor-type tyrosine-protein kinase FLT3 isoform X1 [K05092; EC 2.7.10.1]
- FLT1 (131814136): vascular endothelial growth factor receptor 1 isoform X1 [K05096; EC 2.7.10.1]
- MET (131829655): hepatocyte growth factor receptor isoform X1 [K05099; EC 2.7.10.1]
- GRIA3 (131821141): glutamate receptor 3 isoform X1 [K05199]
- IL6 (131829493): interleukin-6 [K05405]
- CD86 (131824612): T-lymphocyte activation antigen CD86 isoform X1 [K05413]
- CSF2 (131832013): granulocyte-macrophage colony-stimulating factor [K05427]
- IGF1 (131839335): insulin-like growth factor I isoform X1 [K05459]
- PTK2 (131826363): focal adhesion kinase 1 isoform X1 [K05725; EC 2.7.10.2]
- PTCRA (131833190): pre T-cell antigen receptor alpha [K06056]
- HDAC1 (131809310): histone deacetylase 1 [K06067; EC 3.5.1.98]
- HDAC2 (131833482): histone deacetylase 2 isoform X1 [K06067; EC 3.5.1.98]
- ITGAM (131819539): integrin alpha-M isoform X1 [K06461]
- FCGR1A (131809831): high affinity immunoglobulin gamma Fc receptor I [K06498]
- PROM1 (131825628): prominin-1 isoform X1 [K06532]
- TSPAN7 (131821465): tetraspanin-7 [K06571]
- ITGB7 (131838703): integrin beta-7 isoform X1 [K06590]
- CDKN2C (131809759): cyclin-dependent kinase 4 inhibitor C [K06622]
- CDKN1B (131839026): cyclin-dependent kinase inhibitor 1B [K06624]
- CDKN1A (131833891): cyclin-dependent kinase inhibitor 1 [K06625]
- CCNA1 (131813995): cyclin-A1 [K06627]
- CCNA2 (131828525): cyclin-A2 [K06627]
- MDM2 (131839136): E3 ubiquitin-protein ligase Mdm2 isoform X1 [K06643; EC 2.3.2.27]
- FOXO1 (131813512): forkhead box protein O1 [K07201]
- HHEX (131828651): hematopoietically-expressed homeobox protein HHEX [K08024]
- RUNX1 (131825345): runt-related transcription factor 1 isoform X1 [K08367]
- RXRA (131813243): retinoic acid receptor RXR-alpha isoform X1 [K08524]
- RXRB (131834260): retinoic acid receptor RXR-beta isoform X1 [K08525]
- RXRG (131815099): retinoic acid receptor RXR-gamma isoform X1 [K08526]
- RARA (131816638): retinoic acid receptor alpha isoform X1 [K08527]
- PPARG (131824235): peroxisome proliferator-activated receptor gamma isoform X1 [K08530]
- NR4A3 (131812758): nuclear receptor subfamily 4 group A member 3 [K08559]
- CDK14 (131829352): cyclin-dependent kinase 14 [K08821; EC 2.7.11.22]
- BMP2K (131820267): BMP2 inducible kinase [K08854; EC 2.7.11.1]
- MAF (131818535): transcription factor Maf isoform X1 [K09035]
- ATF1 (131838768): cyclic AMP-dependent transcription factor ATF-1 isoform X1 [K09053]
- CEBPA (131818237): CCAAT/enhancer-binding protein alpha [K09055]
- TCF3 (131823215): transcription factor E2-alpha isoform X1 [K09063]
- TFE3 (131821495): transcription factor E3 [K09105]
- MYCN (131807352): N-myc proto-oncogene protein [K09109]
- KMT2A (131836642): histone-lysine N-methyltransferase 2A isoform X1 [K09186; EC 2.1.1.354]
- 131810972: Wilms tumor protein-like [K09234]
- REL (131840165): proto-oncogene c-Rel isoform X1 [K09254]
- RUNX2 (131834045): runt-related transcription factor 2 isoform X1 [K09278]
- HMGA2 (131839110): high mobility group protein HMGI-C isoform X1 [K09283]
- PAX8 (131840422): paired box protein Pax-8 isoform X1 [K09293]
- ZEB1 (131838298): zinc finger E-box-binding homeobox 1 isoform X1 [K09299]
- TLX1 (131830283): T-cell leukemia homeobox protein 1 [K09340]
- PBX1 (131814516): pre-B-cell leukemia transcription factor 1 isoform X1 [K09355]
- PAX7 (131809517): paired box protein Pax-7 isoform X1 [K09381]
- PAX3 (131827402): paired box protein Pax-3 isoform X1 [K09381]
- PAX5 (131812261): paired box protein Pax-5 isoform X1 [K09383]
- ETV1 (131829447): ETS translocation variant 1 isoform X1 [K09431]
- ERG (131825374): transcriptional regulator ERG isoform X1 [K09435]
- FLI1 (131838493): Friend leukemia integration 1 transcription factor isoform X1 [K09436]
- FEV (131827965): protein FEV [K09437]
- SPI1 (131812425): transcription factor PU.1 isoform X1 [K09438]
- MITF (131824120): microphthalmia-associated transcription factor isoform X1 [K09455]
- TMPRSS2 (131825395): transmembrane protease serine 2 [K09633; EC 3.4.21.122]
- CXCL8 (131823207): interleukin-8 [K10030]
- CEBPB (131807501): CCAAT/enhancer-binding protein beta [K10048]
- CEBPE (131836356): CCAAT/enhancer-binding protein epsilon [K10051]
- RUNX1T1 (131826610): LOW QUALITY PROTEIN: protein CBFA2T1 [K10053]
- PML (131835794): protein PML isoform X1 [K10054; EC 2.3.2.-]
- ZBTB16 (131836170): zinc finger and BTB domain-containing protein 16 [K10055]
- JUP (131816567): junction plakoglobin [K10056]
- IGFBP3 (131829177): insulin-like growth factor-binding protein 3 [K10138]
- DDB2 (131812400): DNA damage-binding protein 2 [K10140]
- CCND2 (131838412): G1/S-specific cyclin-D2 [K10151]
- ZBTB17 (131809730): zinc finger and BTB domain-containing protein 17 isoform X1 [K10500]
- MPO (131816606): myeloperoxidase [K10789; EC 1.11.2.2]
- 131810575: uncharacterized protein LOC131810575 [K11253]
- 131814720: histone H3.3A [K11253]
- 131817006: histone H3.3A [K11253]
- 131821936: histone H3.3A-like [K11253]
- H3-4 (131832716): histone H3.1t [K11253]
- 131833004: histone H3.1 [K11253]
- 131833005: histone H3.1 [K11253]
- 131833006: histone H3.1 [K11253]
- 131833007: histone H3.1 [K11253]
- 131833008: histone H3.1 [K11253]
- 131833051: uncharacterized protein LOC131833051 [K11253]
- 131833052: LOW QUALITY PROTEIN: uncharacterized protein LOC131833052 [K11253]
- 131833053: uncharacterized protein LOC131833053 [K11253]
- 131834841: histone H3.1 [K11253]
- NSD2 (131827046): histone-lysine N-methyltransferase NSD2 isoform X1 [K11424; EC 2.1.1.357]
- DOT1L (131823234): histone-lysine N-methyltransferase, H3 lysine-79 specific isoform X1 [K11427; EC 2.1.1.360]
- KDM6A (131821968): lysine-specific demethylase 6A [K11447; EC 1.14.11.68]
- JMJD1C (131828914): jumonji domain-containing protein 1C [K11449; EC 1.14.11.-]
- BMI1 (131838175): polycomb group RING finger protein 4 [K11459]
- SIN3A (131835759): paired amphipathic helix protein Sin3a isoform X1 [K11644]
- DDX5 (131816457): ATP-dependent RNA helicase DDX5/DBP2 [K12823; EC 5.6.2.7]
- FUS (131819639): RNA-binding protein FUS [K13098]
- PRCC (131814493): proline-rich protein PRCC [K13105]
- BAK1 (131834235): bcl-2 homologous antagonist/killer isoform X1 [K14021]
- NFKBIZ (131825180): NF-kappa-B inhibitor zeta [K14242]
- TAF15 (131815549): TATA-binding protein-associated factor 2N [K14651]
- MEN1 (131814967): menin [K14970]
- AFF1 (131830923): AF4/FMR2 family member 1 [K15184]
- MLLT3 (131813061): YEATS domain-containing protein 1/3 [K15187]
- MLLT1 (131823370): YEATS domain-containing protein 1/3 [K15187]
- CCNT2 (131826950): cyclin T [K15188]
- CCNT1 (131838821): cyclin T [K15188]
- SLC45A3 (131814545): solute carrier family 45, member 3 [K15379]
- ARNT2 (131835505): aryl hydrocarbon receptor nuclear translocator 2 isoform X1 [K15589]
- ETV4 (131815881): ETS translocation variant 4 isoform X1 [K15592]
- ETV5 (131824763): ETS translocation variant 5 [K15593]
- LYL1 (131823602): protein lyl-1 [K15604]
- KLF3 (131824921): Krueppel-like factor 3 [K15605]
- TLX3 (131831907): T-cell leukemia homeobox protein 3 [K15607]
- PBX3 (131812037): pre-B-cell leukemia transcription factor 3 isoform X1 [K15610]
- LMO2 (131811180): rhombotin-2 isoform X1 [K15612]
- MEIS1 (131840217): homeobox protein Meis1 isoform X1 [K15613]
- SIX1 (131836646): homeobox protein SIX1 [K15614]
- 131836647: homeobox protein SIX4 isoform X1 [K15615]
- EYA1 (131826721): eyes absent homolog 1 [K15616; EC 3.1.3.48]
- LDB1 (131828511): LIM domain-binding protein 1 isoform X1 [K15617]
- BCL6 (131824739): B-cell lymphoma 6 protein [K15618]
- SPINT1 (131836122): Kunitz-type protease inhibitor 1 [K15619]
- BAIAP3 (131819557): BAI1-associated protein 3 [K15621]
- MLF1 (131824938): myeloid leukemia factor 1 [K15622]
- SS18L1 (131808522): protein SSXT [K15623]
- SS18 (131811038): protein SSXT [K15623]
- 131821652: protein SSX [K15624]
- ASPSCR1 (131816824): tether containing UBX domain for GLUT4 [K15627]
- BIRC3 (131834540): baculoviral IAP repeat-containing protein 3 [K16060]
- BIRC2 (131834551): baculoviral IAP repeat-containing protein 2 [K16060]
- HOXA10 (131829545): homeobox protein Hox-A10 [K17443]
- ID2 (131807411): DNA-binding protein inhibitor ID-2 [K17693]
- DUSP6 (131839239): dual specificity protein phosphatase 6 [K21946; EC 3.1.3.16, 3.1.3.48]
- HOXA9 (131829546): homeobox protein Hox-A9 [K21950]
- HOXA11 (131829548): homeobox protein Hox-A11 [K21951]
- BCL11B (131836972): B-cell lymphoma/leukemia 11B isoform X1 [K22046]
